# Vancomycin resistance - Kosakonia radicincitans
KEGG pathway krd01502
Organism: Kosakonia radicincitans (Prokaryotes > Bacteria > Enterobacteria > Kosakonia)
The steps and any description are KEGG's general ones. This genome's genes are matched to them by orthology.
Class: Human Diseases > Drug resistance: antimicrobial

Vancomycin (VCM) is a glycopeptide antibiotic agent that inhibits the synthesis of peptidolgycan in the production of bacterial cell walls. It is active in most Gram-positive bacteria and acts by binding to the D-Ala-D-Ala C-terminus of pentapeptide, thus blocking the addition of subunits to the peptidoglycan backbone. The resistance to VCM was first described among enterococci in the late 1980s in Europe. Subsequently, vancomycin-resistant enteococci (VRE) have been observed in many countries. The genes encoding resistance are carried on plasmids that can tranfer themselves from cell to cell and on tranponsons that can jump from plamids to the chromosome. Up to now, at least six resistance operon types are characterized, namely VanA, VanB, VanC, VanD, VanE and VanG. The VanA and VanB operons are detected on plasmids or in the chromosome, whereas the rest are found in the chromosome. In addition, Streptomyces, which is non-pathogenic, non-glycopeptide-producing actinomycete, also shows high-level resistance to VCM. In Streptomyces, novel genes (vanK and vanJ) are characterized with no counterparts found in the resistance clusters of pathogenic bacteria. The expression of vancomycin resistance pathway is induced by the VanS-VanR two component system, and D-Ala-D-Lac or D-Ala-D-Ser dipsipeptides are formed in place of D-Ala-D-Ala dipeptide. Thus, VCM cannot bind to pentadepsipeptide[D-Lac] or pentadepsipeptide[D-Ser]. The D-Ala-D-Lac variation shows high levels of resistance to VCM, especially in VanA type, wheras the D-Ala-D-Ser variation shows low levels of resistance. The modified pepidoglycan can interact with cross-linking enzymes (PBPs), thus cell wall is successfully formed.

Genes:
- A3780_20490: D-alanyl-D-alanine dipeptidase [K08641; EC 3.4.13.22]
- ddl (A3780_02725): D-alanine--D-alanine ligase [K01921; EC 6.3.2.4]
- A3780_04180: D-alanine--D-alanine ligase A [K01921; EC 6.3.2.4]
- A3780_13425: alanine racemase [K01775; EC 5.1.1.1]
- alr (A3780_26280): alanine racemase [K01775; EC 5.1.1.1]
- murF (A3780_02695): UDP-N-acetylmuramoyl-tripeptide--D-alanyl-D-alanine ligase [K01929; EC 6.3.2.10]
- mraY (A3780_02700): phospho-N-acetylmuramoyl-pentapeptide-transferase [K01000; EC 2.7.8.13]
- murG (A3780_02715): UDP-N-acetylglucosamine--N-acetylmuramyl-(pentapeptide) pyrophosphoryl-undecaprenol N-acetylglucosamine transferase [K02563; EC 2.4.1.227]
